A KEGG organism pathway
Organism: Misgurnus anguillicaudatus (oriental weatherfish) (Eukaryotes > Animals > Fishes > Cypriniformes)
Genes are placed on KEGG's reference pathway by orthology. The organism may not use every step.

Reactions
  L-Cysteine => 3-Sulfino-L-alanine. L-Cysteine + Oxygen <=> 3-Sulfino-L-alanine (R00893, EC 1.13.11.20). Catalysed by cysteine dioxygenase: cdo1 (129414989).
  L-Cysteate => Taurine. L-Cysteate <=> Taurine + CO2 (R01682, EC 4.1.1.15, 4.1.1.29). Catalysed by glutamate decarboxylase: gad3 (129442178), gad1b (129450801), gad1a (129452232), gad2 (129426261); sulfinoalanine decarboxylase / aspartate 1-decarboxylase: csad (129431366).
  Taurine => 5-L-Glutamyl-taurine. (5-L-Glutamyl)-peptide + Taurine <=> Peptide + 5-L-Glutamyl-taurine (R01687, EC 2.3.2.2). Catalysed by gamma-glutamyltranspeptidase / glutathione hydrolase: ggt6 (129440627), 129431198; gamma-glutamyltranspeptidase / glutathione hydrolase / leukotriene-C4 hydrolase: ggt5a (129413532), ggt1a (129415069), 129433495, 129445320, 129445331, ggt1b (129446588), ggt5b (129446589).
  3-Sulfino-L-alanine => Hypotaurine. 3-Sulfino-L-alanine <=> Hypotaurine + CO2 (R02466, EC 4.1.1.15, 4.1.1.29). Catalysed by glutamate decarboxylase: gad3, gad1b, gad1a, gad2; sulfinoalanine decarboxylase / aspartate 1-decarboxylase: csad.
  Hypotaurine => Taurine. Hypotaurine + NADPH + H+ + Oxygen <=> Taurine + NADP+ + H2O (R12959, EC 1.8.1.-). Catalysed by dimethylaniline monooxygenase (N-oxide forming) / hypotaurine monooxygenase: 129429281, 129429292, fmo5 (129429304), 129429305, 129429306, 129429307, 129429609, 129429610.
  Cysteamine => Hypotaurine. Cysteamine + Oxygen <=> Hypotaurine (R02467, EC 1.13.11.19). Catalysed by cysteamine dioxygenase: adob (129418216), adoa (129421222).

Compounds on the reference map, across all species
Pyruvate; Acetyl-CoA; L-Glutamate; 2-Oxoglutarate; Acetate; L-Alanine; Acetaldehyde; Sulfite; L-Cysteine; Acetyl phosphate; Taurine; L-Cysteate; Hypotaurine; Sulfoacetaldehyde; 3-Sulfino-L-alanine; Cysteamine; Taurocyamine; N-Phosphotaurocyamine; Taurocholate; 2-Hydroxyethanesulfonate; 5-L-Glutamyl-taurine; Aminoacetaldehyde; Sulfoacetate; Sulfoacetyl-CoA

Name of this pathway: Taurine and hypotaurine metabolism - Misgurnus anguillicaudatus (oriental weatherfish)
KEGG pathway manu00430
Class: Metabolism > Metabolism of other amino acids

Related pathways
  Cysteine and methionine metabolism; Glutathione metabolism; Pyruvate metabolism; Sulfur metabolism
